seleno-amino acid biosynthesis (plants)

Organism: Capsicum annuum
Source: CannuumCyc enzyme list, placed on PMN pathways by enzyme name (computationally predicted pathway/genome database)

Steps:
1. L-serine + acetyl-CoA => O-acetyl-L-serine + coenzyme A (EC 2.3.1.30; SERINE-O-ACETTRAN-RXN)
   enzyme: serine acetyltransferase, encoded by CA10g01240, CA02g21130, CA09g16620, CA02g06330, CA07g20250
2. O-acetyl-L-serine + hydrogen selenide => L-selenocysteine + acetate + H+ (EC 2.5.1.47; RXN-12726)
   no enzyme is linked to this step in the database
3. L-selenocysteine + O-phospho-L-homoserine => phosphate + L-selenocystathionine (EC 2.5.1; RXN-12728)
   no enzyme is linked to this step in the database
4. L-selenocystathionine + H2O => seleno-L-homocysteine + pyruvate + ammonium (EC 4.4.1.13; RXN-12729)
   enzyme: cysteine-S-conjugate beta-lyase, encoded by CA12g16270, CA06g19120
5. seleno-L-homocysteine + 5-methyltetrahydropteroyl tri-L-glutamate => L-selenomethionine + tetrahydropteroyl tri-L-glutamate (EC 2.1.1.14; RXN-12730)
   no enzyme is linked to this step in the database

Genes (7): CA10g01240, CA02g21130, CA09g16620, CA02g06330, CA07g20250, CA12g16270, CA06g19120

Identifier: PWY-6936
Synonyms: Se-amino acid biosynthesis; L-selenocysteine and L-selenomethionine biosynthesis
Pathway class: Other Amino Acid Biosynthesis
Evidence in the reference record: computational

Summary (from the reference record of this pathway):
General Background Selenium is an essential micronutrient for animals and humans but has not yet been proven to be an essential micronutrient for land plants [PMID 11683552, 16307305]. There is evidence, however, of Chlamydomonas proteins that contains a selenocysteine residue suggesting that algal species might also require Se0 [PMID 17105189, 12110581]. The health requirement of Se0 for humans and animals can be met by crops and forage plants that contain selenocompounds. Helianthus annuus among the oilseed crops was shown to be a good source for this micronutrient [PMID 15012198]. In addition, there is evidence that certain seleno-compounds, including selenomethionine, have anti-carcinogenic properties [PMID 14748935]. Despite its importance as a micronutrient, higher concentrations of Se0 are toxic to humans, other animals, and plants largely because transporters and enzymes involved in sulfur and sulfo-compound metabolism can often erroneously substitute Se0 for sulfur and can misincorporate seleno-amino acids into proteins [PMID 21913064, 12753978, 16661781]. In general, plants take up both selenate and selenite from soil. A series of reduction steps converts selenate to selenide / hydrogen selenide and this is assimilated into the seleno-amino acids selenocysteine and selenomethionine [PMID 19309459]. In Se accumulator plants, these seleno-amino acids may be modified to create organic seleno-compounds for storage. Seasonal weeds like Silene gallica and Avena sterilis ludoviciana along with perennial weeds like Cirsium arvense employ this strategy and accumulate high amounts of Se0 [PMID 19800657]. Se accumulation can help to protect plants against attacks by prairie dogs, insects, and fungi (see refs in [PMID 21628258]). Other plants, like Arabidopsis thaliana col generate seleno-compounds as well, but rather than storing them, they transform them into less toxic volatile compounds such as dimethyl selenide (DMSe) that can then be released from the plants [PMID 10759525]. This process is also called phytovolatilization [PMID 19656903]. While these strategies directly benefit the plants that employ them, they can also be put to use for the phytoremediation of seleniferous soils that contain dangerously high amounts of Se0. Numerous insights into endogenous seleno-compound metabolism in plants have been gained through efforts to engineer plants that show improved selenium phytoremediation abilities [PMID 15005814, 19800657, 19893365, 17445958, 10759525]. About this pathway Selenocysteine formation likely parallels the cysteine biosynthetic pathway in plants, and may use many of the same enzymes.The first step in cysteine biosynthesis involes a serine acetyltransferase (SAT). While there is definite evidence of enzymes capable of producing O-acetyl-L-serine in Arabidopsis and many other plant species, these enzymes have not yet been explicitly linked to selenium metabolism in planta. In fact, when SAT activity is compared across different Astragalus species that accumulate vastly different levels of selenium, no correlation is detected [PMID 15941393]. Selenocysteine formation is likely to be catalyzed by O-acetyl-L-serine (thiol) lyase (OAS-TL) enzymes and selenocysteine production in the presence of O-acteyl-serine has been measured in a number of plants including including Pisum sativum (pea), clover, and several Astralagus species. This activity could be competitively inhibited by sulfur, and conversely, cysteine biosynthesis could be competetively inhibited by selenium, arguing that these reactions are catalyzed by the same enzymes. Direct evidence for OAS-TL-based production of selenocysteine has only been demonstrated in the bacteria Paracoccus denitrificans to date [PMID 14692], but it is likely that plant OAS-TLs catalyze this reaction, too. L-selenocystathionine production probably depends on the activity of the cystathionine synthase enzymes that play a comparable role in sulfate metabolism. Over-expression of an Arabidopsis CGS1 enzyme in Brassica juncea appears to increase flux through this pathway and leads to higher levels of volatile selenium compound production [PMID 14618405]. Evidence for activity of the next enzyme in the pathway, β-(seleno)cystathionine lyase can be detected in plant extracts from several species including selenium non-accumulators, such as spinach (see L-cystathione β-lyase / β L-selenocystathionase ), pea and Se accumulators, such as Astragalus bisulcatus. As seen for many other enzymes in this pathway, it is active with both the sulfur and selenium analogs. The final step toward selenomethionine biosynthesis could be catalyzed by at least three different types of enzymes if the proteins involved in methionine biosynthesis II also participate in selenomethionine (Se-Met) metabolism. For instance, E.coli has both cobalamin-dependent (2.1.1.13) and cobalamin-independent enzymes (2.1.1.14) that can catalyze the formation of Se-Met [PMID 11078203]. No cobalamin-independent candidates have been found in Arabidopsis. On the other hand, it does have three cobalamin-independent methionine synthases (see 2.1.14) which could also potentially accept selenohomocysteine, but their role in seleno-amino acid biosynthesis has not yet been tested [PMID 15024005]. These seleno-amino acids can be misincorporated during protein synthesis. To prevent this, selenium accumulating or hyperaccumulating plants typically transform them into non-coding seleno-amino acids, such as Se-methylselenocysteine or other related compounds. Non-accumulating plants employ a different strategy and further metabolize these seleno-amino acids into the production of volatile compounds that can be released into the atmosphere [PMID 16307305].
